Target: Ift22
Organism: Mus musculus (translated from human by orthology)
Evidence: text mining, prediction, high-throughput screens or automatic expansion of pathway diagrams; not curated as such by hand
Identifier: Q9DAI2
Protein name: Intraflagellar transport protein 22 homolog

Text-mined or predicted regulation:
1. Transcription factors without a cited paper, each regulates transcription of Ift22: Cebpa, Ctcf, E2f4, Egr1, Hnf4a, Stat1, Tfap2c [PAZAR, DoRothEA confidence D]; Esr1 [JASPAR, PAZAR, DoRothEA confidence C]; Ets1 [HOCOMOCO, PAZAR, DoRothEA confidence C]